Biosynthesis of type II polyketide backbone in Streptomyces hygroscopicus subsp. jinggangensis (strain 5008)
Subsystem of Path2Models BMID000000142356, a genome-scale metabolic model of Streptomyces hygroscopicus subsp. jinggangensis (strain 5008). It holds 5 reactions and 4 genes.
The model assigns no subsystems; reactions are grouped by the KEGG pathway of their KEGG reaction, so a group may be only a fragment of its pathway. Arrows are two-way because the pipeline did not curate directions.

- 7,9,12-Octaketide intermediate 2 <=> 7,9,12-Octaketide intermediate 3 + 2 H2O in the intracellular. R09265 (EC 4.2.1.-), encoded by SHJG_1202.
- 8 CoA + 8 CO(2) + 3,5,7,9,11,13,15-Heptaoxo-hexadecanoyl-[acp] <=> 8 malonyl-CoA(5-) + holo-[acyl-carrier protein] in the intracellular. R09258 (EC 2.3.1.-), encoded by SHJG_1187 or SHJG_1188 or SHJG_1189.
- 7 CoA + 7 CO(2) + 3,5,7,9,11,13,15-Heptaoxo-hexadecanoyl-[acp] <=> acetyl-CoA(4-) + 7 malonyl-CoA(5-) + holo-[acyl-carrier protein] in the intracellular. R06635 (EC 2.3.1.-), encoded by SHJG_1187 or SHJG_1188 or SHJG_1189.
- 7 CoA + 7 CO(2) + 3,5,7,9,11,13,15-Heptaoxo-octadecanoyl-[acp] <=> butanoyl-CoA + 7 malonyl-CoA(5-) + holo-[acyl-carrier protein] in the intracellular. R06637 (EC 2.3.1.-), encoded by SHJG_1187 or SHJG_1188 or SHJG_1189.
- 3,5,7,9,11,13,15-Heptaoxo-hexadecanoyl-[acp] <=> 7,9,12-Octaketide intermediate 1 in the intracellular. R09259, encoded by SHJG_1187 or SHJG_1188 or SHJG_1189.

Genes: SHJG_1202, SHJG_1187, SHJG_1188, SHJG_1189